# Oxidative phosphorylation - Candidatus Nitrosocaldus cavascurensis
KEGG pathway ncv00190
Organism: Candidatus Nitrosocaldus cavascurensis (Prokaryotes > Archaea > Nitrososphaerota > Nitrosocaldus)
Genes are placed on KEGG's reference pathway by orthology. The organism may not use every step.
Class: Metabolism > Energy metabolism

Reactions:
* Succinate + Quinone => Fumarate + Hydroquinone. Quinone + Succinate <=> Hydroquinone + Fumarate (R02164, EC 1.3.5.1). Catalysed by succinate dehydrogenase flavoprotein subunit: frdA (NCAV_0522); succinate dehydrogenase iron-sulfur subunit: sdhB (NCAV_0525); succinate dehydrogenase cytochrome b subunit: sdhC (NCAV_0523); succinate dehydrogenase membrane anchor subunit: sdhD (NCAV_0524).
* Ubiquinone + NADH + H+ => Ubiquinol + NAD+. Ubiquinone + NADH + H+ + 4 H+ <=> Ubiquinol + NAD+ + 4 H+ (R11945, EC 7.1.1.2). Catalysed by NADH-quinone oxidoreductase subunit B: NCAV_0265; NADH-quinone oxidoreductase subunit D: nuoD (NCAV_0267); NADH-quinone oxidoreductase subunit H: NCAV_0268; NADH-quinone oxidoreductase subunit I: nuoI (NCAV_0269); NADH-quinone oxidoreductase subunit K: nuoK (NCAV_0272); NADH-quinone oxidoreductase subunit L: nuoL (NCAV_0274); NADH-quinone oxidoreductase subunit M: NCAV_0273; NADH-quinone oxidoreductase subunit N: nuoN (NCAV_0276).

Other genes on the map:
* ppa (NCAV_0404): inorganic pyrophosphatase [K01507; EC 3.6.1.1]
* NCAV_0134: V/A-type H+/Na+-transporting ATPase subunit G/H [K02107]
* atpA (NCAV_0065): V/A-type H+/Na+-transporting ATPase subunit A [K02117; EC 7.1.2.2, 7.2.2.1]
* atpB (NCAV_0066): V/A-type H+/Na+-transporting ATPase subunit B [K02118]
* NCAV_0071: V/A-type H+/Na+-transporting ATPase subunit C [K02119]
* atpD (NCAV_0067): V/A-type H+/Na+-transporting ATPase subunit D [K02120]
* atpE (NCAV_0064): V/A-type H+/Na+-transporting ATPase subunit E [K02121]
* NCAV_0070: V/A-type H+/Na+-transporting ATPase subunit I [K02123]
* ctaB (NCAV_0141): heme o synthase [K02257; EC 2.5.1.141]
* ctaB (NCAV_0501): heme o synthase [K02257; EC 2.5.1.141]
* coxA (NCAV_1585): cytochrome c oxidase subunit I [K02274; EC 7.1.1.9]
* coxB (NCAV_1586): cytochrome c oxidase subunit II [K02275; EC 7.1.1.9]

Modules complete in this genome:
* Succinate dehydrogenase, prokaryotes (M00149)
